Coenzyme A biosynthesis in Thermococcus aciditolerans

Class: Cofactor biosynthesis. Proteins placed by automatic annotation (unreviewed entries).

Sub-pathway: CoA from (R)-pantothenate
Step 3 of 5: phosphopantothenoylcysteine decarboxylase (EC 4.1.1.36); phosphopantothenate--cysteine ligase (CTP) (EC 6.3.2.5). Genes: coaBC (FPV09_02200, A0A5C0SI41)
  N-[(R)-4-phosphopantothenoyl]-L-cysteine + H(+) = (R)-4'-phosphopantetheine + CO2 [RHEA:16793]
  (R)-4'-phosphopantothenate + L-cysteine + CTP = N-[(R)-4-phosphopantothenoyl]-L-cysteine + CMP + diphosphate + H(+) [RHEA:19397]
Step 4 of 5: pantetheine-phosphate adenylyltransferase (EC 2.7.7.3). Genes: coaD (FPV09_08865, A0A5C0SN10)
  (R)-4'-phosphopantetheine + ATP + H(+) = 3'-dephospho-CoA + diphosphate [RHEA:19801]

Not placed at a step:
Member: 3-methyl-2-oxobutanoate hydroxymethyltransferase (EC 2.1.2.11). Genes: panB (FPV09_01040, A0A5C0SJN1)
  (6R)-5,10-methylene-5,6,7,8-tetrahydrofolate + 3-methyl-2-oxobutanoate + H2O = 2-dehydropantoate + (6S)-5,6,7,8-tetrahydrofolate [RHEA:11824]
Member: aspartate 1-decarboxylase (EC 4.1.1.11). Genes: mfnA (FPV09_09285, A0A5C0SND7)
  L-aspartate + H(+) = beta-alanine + CO2 [RHEA:19497]
Member: 4-phosphopantoate--beta-alanine ligase (EC 6.3.2.36). Genes: FPV09_10625 (A0A5C0SNV6)
  (R)-4-phosphopantoate + beta-alanine + ATP = (R)-4'-phosphopantothenate + AMP + diphosphate + H(+) [RHEA:27930]
Member: pantoate kinase (EC 2.7.1.169). Genes: FPV09_09485 (A0A5C0SLU5)
  (R)-pantoate + ATP = (R)-4-phosphopantoate + ADP + H(+) [RHEA:28246]
Member: GTP-dependent dephospho-CoA kinase (EC 2.7.1.237). Genes: FPV09_07020 (A0A5C0SLL9)
  3'-dephospho-CoA + GTP = GDP + CoA + H(+) [RHEA:61156]
Member: 2-dehydropantoate 2-reductase (EC 1.1.1.169). Genes: FPV09_09805 (A0A5C0SLP7)
  (R)-pantoate + NAD(+) = 2-dehydropantoate + NADH + H(+) [RHEA:61292]
  (R)-pantoate + NADP(+) = 2-dehydropantoate + NADPH + H(+) [RHEA:16233]
